Organism: Natrinema limicola JCM 13563. Proteins placed by automatic annotation (unreviewed entries).

Sub-pathway: L-valine from pyruvate
Step 1 of 4: acetolactate synthase (EC 2.2.1.6). Genes: C476_14883 (M0C368)
  2 pyruvate + H(+) = (2S)-2-acetolactate + CO2 [RHEA:25249]
Step 2 of 4: ketol-acid reductoisomerase (NADP(+)) (EC 1.1.1.86); ketol-acid reductoisomerase [NAD(P)(+)] (EC 1.1.1.383); ketol-acid reductoisomerase (NAD(+)) (EC 1.1.1.382). Genes: ilvC (C476_14893, M0C5N4)
  (2R)-2,3-dihydroxy-3-methylbutanoate + NADP(+) = (2S)-2-acetolactate + NADPH + H(+) [RHEA:22068]
  (2R,3R)-2,3-dihydroxy-3-methylpentanoate + NADP(+) = (S)-2-ethyl-2-hydroxy-3-oxobutanoate + NADPH + H(+) [RHEA:13493]
  (2R)-2,3-dihydroxy-3-methylbutanoate + NAD(+) = (2S)-2-acetolactate + NADH + H(+) [RHEA:30627]
Step 3 of 4: dihydroxy-acid dehydratase (EC 4.2.1.9). Genes: ilvD (C476_10741, M0CAP0)
  (2R,3R)-2,3-dihydroxy-3-methylpentanoate = (S)-3-methyl-2-oxopentanoate + H2O [RHEA:27694]
  (2R)-2,3-dihydroxy-3-methylbutanoate = 3-methyl-2-oxobutanoate + H2O [RHEA:24809]
Step 4 of 4: branched-chain-amino-acid transaminase (EC 2.6.1.42). Genes: ilvE (C476_14194, M0C661)
  L-valine + 2-oxoglutarate = 3-methyl-2-oxobutanoate + L-glutamate [RHEA:24813]
  L-leucine + 2-oxoglutarate = 4-methyl-2-oxopentanoate + L-glutamate [RHEA:18321]
  L-isoleucine + 2-oxoglutarate = (S)-3-methyl-2-oxopentanoate + L-glutamate [RHEA:24801]

Not placed at a step:
Other members. Genes: C476_14888 (M0C2X7)

Pathway: L-valine biosynthesis (amino-acid biosynthesis) in Natrinema limicola JCM 13563.
